Target: FBXL18
Organism: Homo sapiens
Evidence: text mining, prediction, high-throughput screens or automatic expansion of pathway diagrams; not curated as such by hand
Identifier: Q96ME1
Protein name: F-box/LRR-repeat protein 18

Text-mined or predicted regulation:
ZNF263 (Zinc finger protein 263) regulates transcription of FBXL18 [PAZAR, DoRothEA confidence D; PMID 19887448]
Transcription factors without a cited paper, each regulates transcription of FBXL18: BCL3, FOXA2, GABPA, YY1 [ENCODE-proximal]; BMAL1, MBD2 [ReMap, DoRothEA confidence D]; CEBPA, CTCF, E2F1, E2F4, EGR1, ESR1, ETS1, FOS, GATA2, HNF4A, PRDM14, STAT1, TAL1, TFAP2C, VDR [PAZAR, DoRothEA confidence D]; FOXA1 [ENCODE-proximal, HOCOMOCO, JASPAR, PAZAR, DoRothEA confidence C]; ZNF592 [ARACNe-GTEx, ReMap, DoRothEA confidence C]